Pathway: Lysine biosynthesis - Burkholderia orbicola
KEGG pathway bcm00300
Organism: Burkholderia orbicola (Prokaryotes > Bacteria > Betaproteobacteria > Burkholderia)
Genes are placed on KEGG's reference pathway by orthology. The organism may not use every step.
Class: Metabolism > Amino acid metabolism

## Lysine biosynthesis, succinyl-DAP pathway, aspartate => lysine (module M00016, complete in this genome)
1. L-Aspartate => 4-Phospho-L-aspartate. ATP + L-Aspartate <=> ADP + 4-Phospho-L-aspartate (R00480, EC 2.7.2.4). Catalysed by aspartate kinase: Bcenmc03_2093.
2. 4-Phospho-L-aspartate => L-Aspartate 4-semialdehyde. L-Aspartate 4-semialdehyde + Orthophosphate + NADP+ <=> 4-Phospho-L-aspartate + NADPH + H+ (R02291, EC 1.2.1.11). Catalysed by aspartate-semialdehyde dehydrogenase: Bcenmc03_3575.
3. L-Aspartate 4-semialdehyde => (2S,4S)-4-Hydroxy-2,3,4,5-tetrahydrodipicolinate. L-Aspartate 4-semialdehyde + Pyruvate <=> (2S,4S)-4-Hydroxy-2,3,4,5-tetrahydrodipicolinate + H2O (R10147, EC 4.3.3.7). Catalysed by 4-hydroxy-tetrahydrodipicolinate synthase: Bcenmc03_2113, Bcenmc03_2967, Bcenmc03_4615, Bcenmc03_6215, Bcenmc03_6606, Bcenmc03_6740, Bcenmc03_6951.
4. (2S,4S)-4-Hydroxy-2,3,4,5-tetrahydrodipicolinate => 2,3,4,5-Tetrahydrodipicolinate. 2,3,4,5-Tetrahydrodipicolinate + NAD+ + H2O <=> (2S,4S)-4-Hydroxy-2,3,4,5-tetrahydrodipicolinate + NADH + H+ (R04198, EC 1.17.1.8). Catalysed by 4-hydroxy-tetrahydrodipicolinate reductase: Bcenmc03_0618. Alternatively: 2,3,4,5-Tetrahydrodipicolinate + NADP+ + H2O <=> (2S,4S)-4-Hydroxy-2,3,4,5-tetrahydrodipicolinate + NADPH + H+ (R04199, EC 1.17.1.8). Catalysed by 4-hydroxy-tetrahydrodipicolinate reductase: Bcenmc03_0618.
5. 2,3,4,5-Tetrahydrodipicolinate => N-Succinyl-2-L-amino-6-oxoheptanedioate. Succinyl-CoA + 2,3,4,5-Tetrahydrodipicolinate + H2O <=> CoA + N-Succinyl-2-L-amino-6-oxoheptanedioate (R04365, EC 2.3.1.117). Catalysed by 2,3,4,5-tetrahydropyridine-2,6-dicarboxylate N-succinyltransferase: Bcenmc03_2049.
6. N-Succinyl-2-L-amino-6-oxoheptanedioate <=> N-Succinyl-LL-2,6-diaminoheptanedioate. N-Succinyl-LL-2,6-diaminoheptanedioate + 2-Oxoglutarate <=> N-Succinyl-2-L-amino-6-oxoheptanedioate + L-Glutamate (R04475, EC 2.6.1.17). Catalysed by acetylornithine/N-succinyldiaminopimelate aminotransferase: Bcenmc03_2516; N-succinyldiaminopimelate aminotransferase: Bcenmc03_2048.
7. N-Succinyl-LL-2,6-diaminoheptanedioate => LL-2,6-Diaminoheptanedioate. N-Succinyl-LL-2,6-diaminoheptanedioate + H2O <=> Succinate + LL-2,6-Diaminoheptanedioate (R02734, EC 3.5.1.18). Catalysed by succinyl-diaminopimelate desuccinylase: Bcenmc03_2051, Bcenmc03_6207.
8. LL-2,6-Diaminoheptanedioate <=> meso-2,6-Diaminoheptanedioate (R02735, EC 5.1.1.7). Catalysed by diaminopimelate epimerase: Bcenmc03_3102, Bcenmc03_4629.
9. meso-2,6-Diaminoheptanedioate => L-Lysine. meso-2,6-Diaminoheptanedioate <=> L-Lysine + CO2 (R00451, EC 4.1.1.20). Catalysed by diaminopimelate decarboxylase: Bcenmc03_4274, Bcenmc03_5403, Bcenmc03_6504.

## Further reactions
- 2-Oxoadipate <=> L-2-Aminoadipate. L-2-Aminoadipate + 2-Oxoglutarate <=> 2-Oxoadipate + L-Glutamate (R01939, EC 2.6.1.39). Catalysed by 2-aminoadipate transaminase: Bcenmc03_2372, Bcenmc03_4020.
- meso-2,6-Diaminoheptanedioate => UDP-N-acetylmuramoyl-L-alanyl-gamma-D-glutamyl-meso-2,6-diaminopimelate. ATP + UDP-N-acetylmuramoyl-L-alanyl-D-glutamate + meso-2,6-Diaminoheptanedioate <=> ADP + Orthophosphate + UDP-N-acetylmuramoyl-L-alanyl-gamma-D-glutamyl-meso-2,6-diaminopimelate (R02788, EC 6.3.2.13). Catalysed by UDP-N-acetylmuramoyl-L-alanyl-D-glutamate--2,6-diaminopimelate ligase: Bcenmc03_0525.
- UDP-N-acetylmuramoyl-L-alanyl-gamma-D-glutamyl-meso-2,6-diaminopimelate => UDP-N-acetylmuramoyl-L-alanyl-D-glutamyl-6-carboxy-L-lysyl-D-alanyl-D-alanine. ATP + UDP-N-acetylmuramoyl-L-alanyl-gamma-D-glutamyl-meso-2,6-diaminopimelate + D-Alanyl-D-alanine <=> ADP + Orthophosphate + UDP-N-acetylmuramoyl-L-alanyl-D-glutamyl-6-carboxy-L-lysyl-D-alanyl-D-alanine (R04617, EC 6.3.2.10). Catalysed by UDP-N-acetylmuramoyl-tripeptide--D-alanyl-D-alanine ligase: Bcenmc03_0526.
- L-Homoserine <=> L-Aspartate 4-semialdehyde. L-Homoserine + NAD+ <=> L-Aspartate 4-semialdehyde + NADH + H+ (R01773, EC 1.1.1.3). Catalysed by homoserine dehydrogenase: Bcenmc03_1878, Bcenmc03_6797.
- L-Homoserine <=> L-Aspartate 4-semialdehyde. L-Homoserine + NADP+ <=> L-Aspartate 4-semialdehyde + NADPH + H+ (R01775, EC 1.1.1.3). Catalysed by homoserine dehydrogenase: Bcenmc03_1878, Bcenmc03_6797.

## Modules complete in this genome
- Lysine biosynthesis, succinyl-DAP pathway, aspartate => lysine (M00016)
